L-tryptophan biosynthesis in Novipirellula galeiformis

Class: Amino-acid biosynthesis. Proteins placed by automatic annotation (unreviewed entries).

Sub-pathway: L-tryptophan from chorismate
Step 1 of 5: anthranilate synthase (EC 4.1.3.27). Genes: trpE (Pla52o_08220, A0A5C6CVG5)
  chorismate + L-glutamine = anthranilate + pyruvate + L-glutamate + H(+) [RHEA:21732]
Step 2 of 5: anthranilate phosphoribosyltransferase (EC 2.4.2.18). Genes: trpD (Pla52o_37190, A0A5C6CBR6)
  N-(5-phospho-beta-D-ribosyl)anthranilate + diphosphate = 5-phospho-alpha-D-ribose 1-diphosphate + anthranilate [RHEA:11768]
Step 3 of 5: phosphoribosylanthranilate isomerase (EC 5.3.1.24). Genes: trpF (Pla52o_30430, A0A5C6CD60)
  N-(5-phospho-beta-D-ribosyl)anthranilate = 1-(2-carboxyphenylamino)-1-deoxy-D-ribulose 5-phosphate [RHEA:21540]
Step 4 of 5: indole-3-glycerol-phosphate synthase (EC 4.1.1.48). Genes: trpC (Pla52o_50650, A0A5C6C3Z2)
  1-(2-carboxyphenylamino)-1-deoxy-D-ribulose 5-phosphate + H(+) = (1S,2R)-1-C-(indol-3-yl)glycerol 3-phosphate + CO2 + H2O [RHEA:23476]
Step 5 of 5: tryptophan synthase (EC 4.2.1.20). Genes: trpA (Pla52o_07450, A0A5C6CQR1), trpB (Pla52o_03920, A0A5C6CV15)
  (1S,2R)-1-C-(indol-3-yl)glycerol 3-phosphate + L-serine = D-glyceraldehyde 3-phosphate + L-tryptophan + H2O [RHEA:10532]
